# Multi-process regulation > TOR (Target Of Rapamycin) signalling > TORC complex > regulatory component LST8

Organism: Hordeum vulgare
Source: MapMan bin assignment (PLAZA 5.0)

Genes assigned to this bin (1):
- Horvu_MOREX_4H01G024900

Identifier: 27.10.1.3
Parent bin: Multi-process regulation > TOR (Target Of Rapamycin) signalling > TORC complex
